A KEGG organism pathway
Organism: Salinicoccus bachuensis (Prokaryotes > Bacteria > Bacilli > Salinicoccus)
Genes are placed on KEGG's reference pathway by orthology. The organism may not use every step.
Only part of this genome's gene assignments is listed here.

Reactions:
4-Aminobutanoate <=> Succinate semialdehyde. 4-Aminobutanoate + 2-Oxoglutarate <=> Succinate semialdehyde + L-Glutamate (R01648, EC 2.6.1.19). Catalysed by 4-aminobutyrate aminotransferase / (S)-3-amino-2-methylpropionate transaminase / 5-aminovalerate transaminase: gabT (RQP18_03945).
Succinate <=> Fumarate. Quinone + Succinate <=> Hydroquinone + Fumarate (R02164, EC 1.3.5.1). Catalysed by succinate dehydrogenase flavoprotein subunit: sdhA (RQP18_07580); succinate dehydrogenase iron-sulfur subunit: sdhB (RQP18_07575).
Pyruvate => Acetyl-CoA. Acetyl-CoA + Formate <=> CoA + Pyruvate (R00212, EC 2.3.1.54). Catalysed by formate C-acetyltransferase: pflB (RQP18_00305).
Pyruvate => (S)-2-Acetolactate. (S)-2-Acetolactate + CO2 <=> 2 Pyruvate (R00226, EC 2.2.1.6). Catalysed by acetolactate synthase I/II/III large subunit: ilvB (RQP18_04505); acetolactate synthase I/III small subunit: ilvN (RQP18_04510).
Butanal => Butanoyl-CoA. Butanal + CoA + NAD+ <=> Butanoyl-CoA + NADH + H+ (R01172, EC 1.2.1.10, 1.2.1.87). Catalysed by acetaldehyde/propanal dehydrogenase: RQP18_11340.
Butanoic acid <=> Butanoylphosphate. ATP + Butanoic acid <=> ADP + Butanoylphosphate (R01688, EC 2.7.2.7). Catalysed by butyrate kinase: buk (RQP18_06755).

The pathway described above: Butanoate metabolism - Salinicoccus bachuensis
KEGG pathway sbah00650
Class: Metabolism > Carbohydrate metabolism
